One subsystem of phaeogem Pleurocladia lacustris, a genome-scale metabolic model of Pleurocladia lacustris: 3 reactions and 8 genes.

reaction | equation | compartment | EC | gene rule | PMID
rxn03874 | (3R)-3-hydroxybutanoyl-CoA <-> crotonyl-CoA + H2O | cytosol | - | P_lacustris_contig168_4300_1 | -
Acetyl-CoA:acetyl-CoA C-acetyltransferase | 2 acetyl-CoA <-> acetoacetyl-CoA + coenzyme A | cytosol | - | (P_lacustris_contig1882_5181_1) or (P_lacustris_contig461_10835_1) or (P_lacustris_contig118_1358_1) or (P_lacustris_contig79_14474_1) or (P_lacustris_contig839_14925_1) or (P_lacustris_contig896_15425_1) | -
(2R)-ethylmalonyl-CoA CoA-carbonylmutase | (2R)-ethylmalonyl-CoA -> (2S)-methylsuccinyl-CoA | cytosol | - | P_lacustris_contig1101_854_1 | -

Genes: P_lacustris_contig168_4300_1, P_lacustris_contig1882_5181_1, P_lacustris_contig461_10835_1, P_lacustris_contig118_1358_1, P_lacustris_contig79_14474_1, P_lacustris_contig839_14925_1, P_lacustris_contig896_15425_1, P_lacustris_contig1101_854_1

Subsystem: ethylmalonyl-CoA pathway